Reactions with no subsystem in unclassified Lachnospiraceae (metagenomic species pangenome msp_1149) (part 2 of 2)
Subsystem of Gut microbiome atlas model msp_1149, a genome-scale metabolic model of unclassified Lachnospiraceae (metagenomic species pangenome msp_1149). It holds 314 reactions.

162. murein D,D-carboxypeptidase (murein5p4p) (periplasm), EC 3.4.16.4
   H2O + two linked disacharide pentapeptide and tetrapeptide murein units (uncrosslinked, middle of chain) ⇌ D-Alanine + two linked disacharide tetrapeptide murein units (uncrosslinked, middle of chain)  (cytosol)

163. murein D,D-carboxypeptidase (murein5p3p) (periplasm), EC 3.4.16.4
   H2O + two linked disacharide pentapeptide and tripeptide murein units (uncrosslinked, middle of chain) ⇌ D-Alanine + two linked disacharide tetrapeptide and tripeptide murein units (uncrosslinked, middle of chain)  (cytosol)

164. murein L,D-carboxypeptidase (murein4p3p) (periplasm), EC 3.4.17.13
   H2O + two linked disacharide tetrapeptide and tripeptide murein units (uncrosslinked, middle of chain) ⇌ D-Alanine + two linked disacharide tripeptide murein units (uncrosslinked, middle of chain)  (cytosol)

165. murein D,D-endopeptidase (murein5px4p) (periplasm)
   H2O + two disacharide linked murein units, pentapeptide crosslinked tetrapeptide (A2pm->D-ala) (middle of chain) ⇌ two linked disacharide pentapeptide and tetrapeptide murein units (uncrosslinked, middle of chain)  (cytosol)

166. 5'-ribonucleotide phosphohydrolase, EC 3.1.3.5
   H2O + 5'-Ribonucleotide → Phosphate + H+ + Ribonucleoside  (cytosol)

167. rxn05778, EC 1.4.1.1, 1.4.1.2, 1.4.1.3, 1.4.1.4, 1.4.1.5, 1.4.1.7, 1.4.1.8, 1.4.1.9, 1.4.1.10, 1.4.1.12, 1.4.1.15, 1.4.1.19, 1.4.1.20
   NADH + NH3 + 2-Oxo acid → H2O + NAD + alpha-Amino acid  (cytosol)

168. rxn05779, EC 1.4.1.1, 1.4.1.2, 1.4.1.3, 1.4.1.4, 1.4.1.5, 1.4.1.7, 1.4.1.8, 1.4.1.9, 1.4.1.10, 1.4.1.12, 1.4.1.15, 1.4.1.19, 1.4.1.20
   NADPH + NH3 + 2-Oxo acid → H2O + NADP + alpha-Amino acid  (cytosol)

169. Secondary_alcohol:NAD+ oxidoreductase, EC 1.1.1.1
   NADH + H+ + Ketone → NAD + Secondary alcohol  (cytosol)

170. 2-Lysophosphatidylcholine acylhydrolase, EC 3.1.1.5
   2 H2O + Lecithin → 2 Carboxylic acid + 2 H+ + Glycerophosphocholine  (cytosol)

171. NADH:ubiquinone oxidoreductase, EC 1.6.5.3
   NADH + H+ + Q → NAD + QH2  (cytosol)

172. UDPgalactose:beta-D-galactosyl-1,4-N-acetyl-D-glucosaminide, EC 2.4.1.87
   UDP-galactose + beta-D-Galactosyl-1,4-N-acetyl-D-glucosaminyl-R ⇌ UDP + alpha-D-Galactosyl-1,3-beta-D-galactosyl-1,4-N-acetyl-D- glucosaminyl-R  (cytosol)

173. rxn06285, EC 2.1.1.72
   S-Adenosyl-L-methionine + DNA adenine → S-Adenosyl-homocysteine + H+ + DNA 6-methylaminopurine  (cytosol)

174. alpha-L-fucoside fucohydrolase, EC 3.2.1.51
   H2O + alpha-L-Fucoside → Alcohol + L-Fucose  (cytosol)

175. (3R)-3-Hydroxyacyl-CoA hydro-lyase, EC 4.2.1.17
   (R)-3-Hydroxyacyl-CoA ⇌ H2O + cis-2,3-Dehydroacyl-CoA  (cytosol)

176. ADP-D-ribosyl-[dinitrogen reductase] ADPribosylhydrolase, EC 3.2.2.24
   H2O + ADP-D-ribosyl-[dinitrogen reductase] ⇌ ADP-D-ribose + [Dinitrogen reductase]  (cytosol)

177. rxn06394, EC 3.2.1.18
   H2O + GM3 → Neu5Ac + LacCer  (cytosol)

178. tRNA-guanine:queuine tRNA-ribosyltransferase, EC 2.4.2.29
   Base Q + tRNA guanine → H+ + Guanine + tRNA queuine  (cytosol)

179. UDPglucose:poly(glycerol-phosphate) alpha-D-glucosyltransferase, EC 2.4.1.52
   UDP-glucose + (Glycerophosphate)n ⇌ UDP + alpha-D-Glucosylpoly(glycerol phosphate)  (cytosol)

180. S-(2-Hydroxyacyl)glutathione hydrolase, EC 3.1.2.6
   H2O + S-(2-Hydroxyacyl)glutathione → GSH + 2-Hydroxy carboxylate  (cytosol)

181. Aminoacyl-tRNA aminoacylhydrolase, EC 3.1.1.29
   H2O + N-Substituted aminoacyl-tRNA → H+ + tRNA + N-Substituted amino acid  (cytosol)

182. 2'-Deoxyribonucleoside diphosphate:oxidized-thioredoxin, EC 1.17.4.1
   trdrd + Ribonucleoside diphosphate → H2O + 2'-Deoxyribonucleoside diphosphate + trdox  (cytosol)

183. 2'-Deoxyribonucleoside triphosphate:oxydized-thioredoxin, EC 1.17.4.2
   Ribonucleoside triphosphate + trdrd → H2O + 2'-Deoxyribonucleoside triphosphate + trdox  (cytosol)

184. Digalactosyl-diacylglycerol galactohydrolase, EC 3.2.1.22
   H2O + DGDG → Galactose + MGDG  (cytosol)

185. rxn06760, EC 3.2.1.18
   H2O + GD1a → Neu5Ac + GM1  (cytosol)

186. D-Galactosyl-N-acetyl-D-galactosaminyl-(N-acetylneuraminyl)-D-, EC 3.2.1.23
   H2O + GM1 → Galactose + GM2  (cytosol)

187. rxn06752, EC 3.2.1.18
   H2O + GM2 → Neu5Ac + GA2  (cytosol)

188. Formate acetyltransferase-glycine, EC 1.97.1.4
   S-Adenosyl-L-methionine + Dihydroflavodoxin + [Formate C-acetyltransferase]-glycine ⇌ L-Methionine + 5'-Deoxyadenosine + Flavodoxin semiquinone + [Formate C-acetyltransferase]-glycin-2-yl radical  (cytosol)

189. Cyanoglycoside glucohydrolase, EC 3.2.1.21
   H2O + Cyanoglycoside → D-Glucose + Cyanohydrin  (cytosol)

190. rxn06889, EC 1.1.1.1
   cis-3-Chloro-2-propene-1-ol → 2 H+ + cis-3-Chloroallyl aldehyde  (cytosol)

191. rubredoxin:superoxide oxidoreductase, EC 1.15.1.2
   2 H+ + O2- + Reduced rubredoxin ⇌ H2O2 + Oxidized rubredoxin  (cytosol)

192. UDP-N-acetyl-D-glucosamine:beta-D-mannosyl-glycoprotein, EC 2.4.1.144
   UDP-N-acetylglucosamine + beta-D-Mannosyl-R ⇌ UDP + 4-(N-Acetyl-beta-D-glucosaminyl)-beta-D-mannosyl-R  (cytosol)

193. NADH:quinone oxidoreductase, EC 1.6.5.2
   NADH + H+ + Chinone → NAD + Quinol  (cytosol)

194. 3-oxoacyl-[acyl-carrier-protein] reductase (n-C12:1), EC 1.1.1.100
   NADPH + H+ + 3-oxo-cis-dodec-5-enoyl-[acyl-carrier protein] → NADP + (R)-3-hydroxy-cis-dodec-5-enoyl-[acyl-carrier protein]  (cytosol)

195. 3-oxoacyl-[acyl-carrier-protein] reductase (n-C14:1), EC 1.1.1.100
   NADPH + H+ + 3-oxo-cis-myristol-7-eoyl-[acyl-carrier protein] → NADP + (R)-3-hydroxy-cis-myristol-7-eoyl-[acyl-carrier protein]  (cytosol)

196. 3-oxoacyl-[acyl-carrier-protein] reductase (n-C16:1), EC 1.1.1.100
   NADPH + H+ + 3-oxo-cis-palm-9-eoyl-[acyl-carrier protein] → NADP + (R)-3-hydroxy-cis-palm-9-eoyl-[acyl-carrier protein]  (cytosol)

197. 3-oxoacyl-[acyl-carrier-protein] reductase (n-C18:0), EC 1.1.1.100
   NADPH + H+ + 3-Oxooctadecanoyl-[acyl-carrier protein] → NADP + R-3-Hydroxyoctadecanoyl-acyl-carrierprotein-  (cytosol)

198. 3-oxoacyl-[acyl-carrier-protein] reductase (n-C18:1), EC 1.1.1.100
   NADPH + H+ + 3-oxo-cis-vacc-11-enoyl-[acyl-carrier protein] → NADP + (R)-3-hydroxy-cis-vacc-11-enoyl-[acyl-carrier protein]  (cytosol)

199. 3-oxoacyl-[acyl-carrier-protein] reductase (n-C4:0), EC 1.1.1.100
   NADPH + H+ + Acetoacetyl-ACP → NADP + (R)-3-Hydroxyacyl-[acyl-carrier protein]  (cytosol)

200. diacylglycerol kinase (n-C12:0), EC 2.7.1.107
   ATP + 1,2-Diacyl-sn-glycerol didodecanoyl → ADP + 1,2-didodecanoyl-sn-glycerol 3-phosphate  (cytosol)

201. diacylglycerol kinase (n-C14:0), EC 2.7.1.107
   ATP + 1,2-Diacyl-sn-glycerol ditetradecanoyl → ADP + 1,2-ditetradecanoyl-sn-glycerol 3-phosphate  (cytosol)

202. diacylglycerol kinase (n-C14:1), EC 2.7.1.107
   ATP + 1,2-Diacyl-sn-glycerol ditetradec-7-enoyl → ADP + 1,2-ditetradec-7-enoyl-sn-glycerol 3-phosphate  (cytosol)

203. diacylglycerol kinase (n-C16:0), EC 2.7.1.107
   ATP + 1,2-Diacyl-sn-glycerol dihexadecanoyl → ADP + 1,2-dihexadecanoyl-sn-glycerol 3-phosphate  (cytosol)

204. diacylglycerol kinase (n-C16:1), EC 2.7.1.107
   ATP + 1,2-Diacyl-sn-glycerol dihexadec-9-enoyl → ADP + 1,2-dihexadec-9-enoyl-sn-glycerol 3-phosphate  (cytosol)

205. diacylglycerol kinase (n-C18:0), EC 2.7.1.107
   ATP + 1,2-Diacyl-sn-glycerol dioctadecanoyl → ADP + 1,2-dioctadecanoyl-sn-glycerol 3-phosphate  (cytosol)

206. diacylglycerol kinase (n-C18:1), EC 2.7.1.107
   ATP + 1,2-Diacyl-sn-glycerol dioctadec-11-enoyl → ADP + 1,2-dioctadec-11-enoyl-sn-glycerol 3-phosphate  (cytosol)

207. 3-hydroxyacyl-CoA dehydratase (3-hydroxyoctadecanoyl-CoA), EC 4.2.1.17
   H2O + (2E)-Octadecenoyl-CoA → (S)-3-Hydroxyoctadecanoyl-CoA  (cytosol)

208. 3-hydroxyacyl-CoA dehydrogenase (3-oxooctadecanoyl-CoA), EC 1.1.1.35
   NAD + (S)-3-Hydroxyoctadecanoyl-CoA ⇌ NADH + H+ + 3-Oxostearoyl-CoA  (cytosol)

209. Glycerophosphodiester phosphodiesterase (Glycerophosphoserine), EC 3.1.4.46
   H2O + Glycerophosphoserine → L-Serine + Glycerol-3-phosphate  (cytosol)

210. Lysophospholipase L1 (2-acylglycerophosphoethanolamine, n-C12:0) (periplasm), EC 3.1.1.5
   H2O + 1-Acyl-sn-glycero-3-phosphoethanolamine dodecanoyl → H+ + Glycerophosphoethanolamine + ddca  (cytosol)

211. Lysophospholipase L1 (2-acylglycerophosphoethanolamine, n-C14:0) (periplasm), EC 3.1.1.5
   H2O + 1-Acyl-sn-glycero-3-phosphoethanolamine tetradecanoyl → H+ + Glycerophosphoethanolamine + Myristic acid  (cytosol)

212. Lysophospholipase L1 (2-acylglycerophosphoethanolamine, n-C14:1) (periplasm), EC 3.1.1.5
   H2O + 1-Acyl-sn-glycero-3-phosphoethanolamine tetradec-7-enoyl → H+ + Glycerophosphoethanolamine + tetradecenoate  (cytosol)

213. Lysophospholipase L1 (2-acylglycerophosphoethanolamine, n-C16:0) (periplasm), EC 3.1.1.5
   H2O + 1-Acyl-sn-glycero-3-phosphoethanolamine hexadecanoyl → H+ + Palmitate + Glycerophosphoethanolamine  (cytosol)

214. Lysophospholipase L1 (2-acylglycerophosphoethanolamine, n-C16:1) (periplasm), EC 3.1.1.5
   H2O + 1-Acyl-sn-glycero-3-phosphoethanolamine hexadec-9-enoyl → H+ + Glycerophosphoethanolamine + hexadecenoate  (cytosol)

215. Lysophospholipase L1 (2-acylglycerophosphoethanolamine, n-C18:0) (periplasm), EC 3.1.1.5
   H2O + H+ + L-2-Lysophosphatidylethanolamine → Glycerophosphoethanolamine + ocdca  (cytosol)

216. Lysophospholipase L1 (2-acylglycerophosphoethanolamine, n-C18:1) (periplasm), EC 3.1.1.5
   H2O + L-2-Lysophosphatidylethanolamine → H+ + Glycerophosphoethanolamine + octadecenoate  (cytosol)

217. Lysophospholipase L1 (2-acylglycerophosphoglycerol, n-C12:0) (periplasm), EC 3.1.1.5
   H2O + 1-Acyl-sn-glycero-3-phosphoglycerol dodecanoyl → H+ + ddca + Glycerophosphoglycerol  (cytosol)

218. Glycerophosphodiester phosphodiesterase (Glycerophosphoglycerol), EC 3.1.4.46
   H2O + Glycerophosphoglycerol → Glycerol-3-phosphate + Glycerol  (cytosol)

219. Lysophospholipase L1 (2-acylglycerophosphoglycerol, n-C14:0) (periplasm), EC 3.1.1.5
   H2O + 1-Acyl-sn-glycero-3-phosphoglycerol tetradecanoyl → H+ + Glycerophosphoglycerol + Myristic acid  (cytosol)

220. Lysophospholipase L1 (2-acylglycerophosphoglycerol, n-C14:1) (periplasm), EC 3.1.1.5
   H2O + 1-Acyl-sn-glycero-3-phosphoglycerol tetradec-7-enoyl → H+ + Glycerophosphoglycerol + tetradecenoate  (cytosol)

221. Lysophospholipase L1 (2-acylglycerophosphoglycerol, n-C16:0) (periplasm), EC 3.1.1.5
   H2O + 1-Acyl-sn-glycero-3-phosphoglycerol hexadecanoyl → H+ + Palmitate + Glycerophosphoglycerol  (cytosol)

222. Lysophospholipase L1 (2-acylglycerophosphoglycerol, n-C16:1) (periplasm), EC 3.1.1.5
   H2O + 1-Acyl-sn-glycero-3-phosphoglycerol hexadec-9-enoyl → H+ + Glycerophosphoglycerol + hexadecenoate  (cytosol)

223. Lysophospholipase L1 (2-acylglycerophosphoglycerol, n-C18:0) (periplasm), EC 3.1.1.5
   H2O + 1-Acyl-sn-glycero-3-phosphoglycerol octadecanoyl → H+ + ocdca + Glycerophosphoglycerol  (cytosol)

224. Lysophospholipase L1 (2-acylglycerophosphoglycerol, n-C18:1) (periplasm), EC 3.1.1.5
   H2O + 1-Acyl-sn-glycero-3-phosphoglycerol octadec-11-enoyl → H+ + Glycerophosphoglycerol + octadecenoate  (cytosol)

225. Lysophospholipase L2 (2-acylglycerophosphotidate, n-C12:0), EC 3.1.1.5
   H2O + 2-dodecanoyl-sn-glycerol 3-phosphate → H+ + Glycerol-3-phosphate + ddca  (cytosol)

226. Lysophospholipase L2 (2-acylglycerophosphotidate, n-C14:0), EC 3.1.1.5
   H2O + 2-tetradecanoyl-sn-glycerol 3-phosphate → H+ + Glycerol-3-phosphate + Myristic acid  (cytosol)

227. Lysophospholipase L2 (2-acylglycerophosphotidate, n-C14:1), EC 3.1.1.5
   H2O + 2-tetradec-7-enoyl-sn-glycerol 3-phosphate → H+ + Glycerol-3-phosphate + tetradecenoate  (cytosol)

228. Lysophospholipase L2 (2-acylglycerophosphotidate, n-C16:0), EC 3.1.1.5
   H2O + 2-hexadecanoyl-sn-glycerol 3-phosphate → H+ + Glycerol-3-phosphate + Palmitate  (cytosol)

229. Lysophospholipase L2 (2-acylglycerophosphotidate, n-C16:1), EC 3.1.1.5
   H2O + 2-hexadec-9-enoyl-sn-glycerol 3-phosphate → H+ + Glycerol-3-phosphate + hexadecenoate  (cytosol)

230. Lysophospholipase L2 (2-acylglycerophosphotidate, n-C18:0), EC 3.1.1.5
   H2O + 2-octadecanoyl-sn-glycerol 3-phosphate → H+ + Glycerol-3-phosphate + ocdca  (cytosol)

231. Lysophospholipase L2 (2-acylglycerophosphotidate, n-C18:1), EC 3.1.1.5
   H2O + 2-octadec-11-enoyl-sn-glycerol 3-phosphate → H+ + Glycerol-3-phosphate + octadecenoate  (cytosol)

232. Lysophospholipase L2 (2-acylglycerophosphoethanolamine, n-C12:0), EC 3.1.1.5
   H2O + 2-Acyl-sn-glycero-3-phosphoethanolamine dodecanoyl → H+ + Glycerophosphoethanolamine + ddca  (cytosol)

233. Lysophospholipase L2 (2-acylglycerophosphoethanolamine, n-C14:0), EC 3.1.1.5
   H2O + 2-Acyl-sn-glycero-3-phosphoethanolamine tetradecanoyl → H+ + Glycerophosphoethanolamine + Myristic acid  (cytosol)

234. Lysophospholipase L2 (2-acylglycerophosphoethanolamine, n-C14:1), EC 3.1.1.5
   H2O + 2-Acyl-sn-glycero-3-phosphoethanolamine tetradec-7-enoyl → H+ + Glycerophosphoethanolamine + tetradecenoate  (cytosol)

235. Lysophospholipase L2 (2-acylglycerophosphoethanolamine, n-C16:0), EC 3.1.1.5
   H2O + 2-Acyl-sn-glycero-3-phosphoethanolamine (n-C16:0) → H+ + Palmitate + Glycerophosphoethanolamine  (cytosol)

236. Lysophospholipase L2 (2-acylglycerophosphoethanolamine, n-C16:1), EC 3.1.1.5
   H2O + 2-Acyl-sn-glycero-3-phosphoethanolamine hexadec-9-enoyl → H+ + Glycerophosphoethanolamine + hexadecenoate  (cytosol)

237. Lysophospholipase L2 (2-acylglycerophosphoethanolamine, n-C18:0), EC 3.1.1.5
   H2O + 2-Acyl-sn-glycero-3-phosphoethanolamine (n-C18:0) → H+ + Glycerophosphoethanolamine + ocdca  (cytosol)

238. Lysophospholipase L2 (2-acylglycerophosphoethanolamine, n-C18:1), EC 3.1.1.5
   H2O + 2-Acyl-sn-glycero-3-phosphoethanolamine octadec-11-enoyl → H+ + Glycerophosphoethanolamine + octadecenoate  (cytosol)

239. Lysophospholipase L2 (2-acylglycerophosphoglycerol, n-C12:0), EC 3.1.1.5
   H2O + 2-Acyl-sn-glycero-3-phosphoglycerol dodecanoyl → H+ + ddca + Glycerophosphoglycerol  (cytosol)

240. Lysophospholipase L2 (2-acylglycerophosphoglycerol, n-C14:0), EC 3.1.1.5
   H2O + 2-Acyl-sn-glycero-3-phosphoglycerol tetradecanoyl → H+ + Glycerophosphoglycerol + Myristic acid  (cytosol)

241. Lysophospholipase L2 (2-acylglycerophosphoglycerol, n-C14:1), EC 3.1.1.5
   H2O + 2-Acyl-sn-glycero-3-phosphoglycerol tetradec-7-enoyl → H+ + Glycerophosphoglycerol + tetradecenoate  (cytosol)

242. Lysophospholipase L2 (2-acylglycerophosphoglycerol, n-C16:0), EC 3.1.1.5
   H2O + 2-Acyl-sn-glycero-3-phosphoglycerol hexadecanoyl → H+ + Palmitate + Glycerophosphoglycerol  (cytosol)

243. Lysophospholipase L2 (2-acylglycerophosphoglycerol, n-C16:1), EC 3.1.1.5
   H2O + 2-Acyl-sn-glycero-3-phosphoglycerol hexadec-9-enoyl → H+ + Glycerophosphoglycerol + hexadecenoate  (cytosol)

244. Lysophospholipase L2 (2-acylglycerophosphoglycerol, n-C18:0), EC 3.1.1.5
   H2O + 2-Acyl-sn-glycero-3-phosphoglycerol octadecanoyl → H+ + ocdca + Glycerophosphoglycerol  (cytosol)

245. Lysophospholipase L2 (2-acylglycerophosphoglycerol, n-C18:1), EC 3.1.1.5
   H2O + 2-Acyl-sn-glycero-3-phosphoglycerol octadec-11-enoyl → H+ + Glycerophosphoglycerol + octadecenoate  (cytosol)

246. Lysyl-tRNA synthetase, EC 6.1.1.6
   ATP + L-Lysine + H+ + tRNA(Lys) → PPi + AMP + L-Lysine-tRNA (Lys)  (cytosol)

247. murein L,D-carboxypeptidase (murein5px4p) (periplasm), EC 3.4.17.13
   H2O + two disacharide linked murein units, pentapeptide crosslinked tetrapeptide (A2pm->D-ala) (middle of chain) ⇌ Ala-Ala + two disacharide linked murein units, tripeptide crosslinked tetrapeptide (A2pm->D-ala) (middle of chain)  (cytosol)

248. murein L,D-carboxypeptidase (murein5p5p) (periplasm), EC 3.4.17.13
   H2O + two linked disacharide pentapeptide murein units (uncrosslinked, middle of chain) ⇌ Ala-Ala + two linked disacharide pentapeptide and tripeptide murein units (uncrosslinked, middle of chain)  (cytosol)

249. 5'-nucleotidase (dIMP), EC 3.1.3.5
   H2O + dIMP → Phosphate + H+ + Deoxyinosine  (cytosol)

250. UDP-N-acetyl-D-glucosamine pyrophosphohydrolase (periplasm), EC 3.6.1.45
   H2O + UDP-N-acetylglucosamine → UMP + N-Acetyl-D-glucosamine1-phosphate  (cytosol)

251. N-acetyl-D-glucosamine 1-phosphatase (periplasm), EC 3.1.3.10
   H2O + N-Acetyl-D-glucosamine1-phosphate → Phosphate + H+ + N-Acetyl-D-glucosamine  (cytosol)

252. UDPgalactose pyrophosphohydrolase, EC 3.6.1.45
   H2O + UDP-galactose → UMP + D-Galactose 1-phosphate  (cytosol)

253. UDP-D-glucuronate pyrophosphohydrolase (periplasm), EC 3.6.1.45
   H2O + UDPglucuronate → UMP + D-Glucuronate 1-phosphate  (cytosol)

254. 1,4-alpha-glucan branching enzyme, EC 2.4.1.18
   Amylose ⇌ Glycogen  (cytosol)

255. cpd00155 phosphorylase, EC 2.4.1.1
   Phosphate + H+ + Glycogen ⇌ Glucose-1-phosphate + glycogen(n-1)  (cytosol)

256. glycogen phosphorylase, EC 2.4.1.1
   Phosphate + H+ + branching glycogen ⇌ Glucose-1-phosphate + glycogen(n-1)branch  (cytosol)

257. glycogen synthase (ADPGlc), EC 2.4.1.21
   ADPglucose + glycogen(n-1) ⇌ ADP + Glycogen  (cytosol)

258. 1,4-alpha-glucan branching enzyme (glycogen -> bglycogen), EC 2.4.1.18
   Glycogen ⇌ branching glycogen  (cytosol)

259. glycogen synthase (UDPGlc), EC 2.4.1.11
   UDP-glucose + glycogen(n-1) ⇌ UDP + Glycogen  (cytosol)

260. 3-hydroxyacyl-CoA dehydrogenase (3-oxohexacosyl-CoA), peroxisomal, EC 1.1.1.35
   NADH + H+ + 3-Oxohexacosyl-CoA → NAD + (S)-3-Hydroxyhexacosyl-CoA  (cytosol)

261. 3-hydroxyacyl-CoA dehydratase (3-hydroxyhexacosyl-CoA), peroxisomal, EC 4.2.1.17
   H2O + trans-Hexacos-2-enoyl-CoA ⇌ (S)-3-Hydroxyhexacosyl-CoA  (cytosol)

262. Glycolipid 1,3-alpha-D-mannosyltransferase, Golgi apparatus, EC 2.4.1.132
   GDP-mannose + Man-beta1->4GlcNAc-beta1->4GlcNAc-PP-Dol ⇌ GDP + alpha-D-mannosyl-beta-D-mannosyl-diacylchitobiosyldiphosphodolichol  (cytosol)

263. 4-amino-5-hydroxymethyl-2-methylpyrimidine synthetase
   AIR → Phosphate + Glycolaldehyde + Toxopyrimidine  (cytosol)

264. dihydroxy-acid dehydratase (2,3-dihydroxy-3-methylpentanoate), EC 4.2.1.9
   2,3-Dihydroxy-3-methylvalerate → H2O + (R)-2-Oxo-3-methylpentanoate  (cytosol)

265. alpha-N-arabinofuranosidase, EC 3.2.1.55
   2 H2O + Arabinan ⇌ 3 L-Arabinose  (cytosol)

266. xylan 1,4-beta-xylosidase, EC 3.2.1.37
   H2O + 1,4-beta-D-Xylan ⇌ Xylose  (cytosol)

267. NAD kinase (GTP), EC 2.7.1.23
   NAD + GTP → NADP + GDP  (cytosol)

268. NAD kinase (dGTP), EC 2.7.1.23
   NAD + dGTP → NADP + dGDP  (cytosol)

269. NAD kinase (dTTP), EC 2.7.1.23
   NAD + TTP → NADP + dTDP  (cytosol)

270. cob(I)alamin adenosyltransferase, EC 2.5.1.17
   H2O + ATP + Cbl ⇌ Phosphate + PPi + Calomide  (cytosol)

271. CDP-glycerol:poly(glycerophosphate) glycerophosphotransferase, EC 2.7.8.12
   45 CDPglycerol + N-Acetyl-beta-D-mannosaminyl-1,4-N-acetyl-D- glucosaminyldiphosphoundecaprenol → 45 CMP + Prenol-45n teichoic acid  (cytosol)

272. Poly(glycerol-phosphate) alpha-glucosyltransferase, EC 2.4.1.52
   45 UDP-glucose + Prenol-45n teichoic acid → 45 UDP + Prenol-45n teichoic acid-glucose substituted  (cytosol)

273. Teichoic acid (unsubstituted) export, EC 3.6.3.40
   Prenol-45n teichoic acid + Peptidoglycan polymer (n-1 subunits) → Undecaprenylphosphate + glycerol teichoic acid (n=45), linked, unsubstituted  (cytosol)

274. Teichoic acid (D-alanine substituted) export, EC 3.6.3.40
   Prenol-45n teichoic acid-alanine substituted + Peptidoglycan polymer (n-1 subunits) → Undecaprenylphosphate + glycerol teichoic acid (n=45), linked, D-ala substituted  (cytosol)

275. isoheptadecanoyl-Diacylglycerol kinase, EC 2.7.1.107
   ATP + 1,2-Diisoheptadecanoyl-sn-glycerol → ADP + 1,2-diisoheptadecanoyl-sn-glycerol 3-phosphate  (cytosol)

276. anteisoheptadecanoyl-Diacylglycerol kinase, EC 2.7.1.107
   ATP + 1,2-Dianteisoheptadecanoyl-sn-glycerol → ADP + 1,2-dianteisoheptadecanoyl-sn-glycerol 3-phosphate  (cytosol)

277. isotetradecanoyl-Diacylglycerol kinase, EC 2.7.1.107
   ATP + 1,2-Diisotetradecanoyl-sn-glycerol → ADP + 1,2-diisotetradecanoyl-sn-glycerol 3-phosphate  (cytosol)

278. isopentadecanoyl-Diacylglycerol kinase, EC 2.7.1.107
   ATP + 1,2-Diisopentadecanoyl-sn-glycerol → ADP + 1,2-diisopentadecanoyl-sn-glycerol 3-phosphate  (cytosol)

279. anteisopentadecanoyl-Diacylglycerol kinase, EC 2.7.1.107
   ATP + 1,2-Dianteisopentadecanoyl-sn-glycerol → ADP + 1,2-dianteisopentadecanoyl-sn-glycerol 3-phosphate  (cytosol)

280. isohexadecanoyl-Diacylglycerol kinase, EC 2.7.1.107
   ATP + 1,2-Diisohexadecanoyl-sn-glycerol → ADP + 1,2-diisohexadecanoyl-sn-glycerol 3-phosphate  (cytosol)

281. palmitoyl-lipoteichoic acid synthesis (n=24), linked, unsubstituted, EC 2.7.8.12
   24 CDPglycerol + Diglucosyl-1,2 dipalmitoylglycerol → 24 CMP + Palmitoyllipoteichoic acid (n=24), linked, unsubstituted  (cytosol)

282. palmitoyl-lipoteichoic acid synthesis (n=24), linked, glucose substituted, EC 2.4.1.52
   24 UDP-glucose + Palmitoyllipoteichoic acid (n=24), linked, unsubstituted → 24 UDP + Palmitoyllipoteichoic acid (n=24), linked, glucose substituted  (cytosol)

283. myristoyl-lipoteichoic acid synthesis (n=24), linked, unsubstituted, EC 2.7.8.12
   24 CDPglycerol + Diglucosyl-1,2 dimyristoylglycerol → 24 CMP + Myristoyllipoteichoic acid (n=24), linked, unsubstituted  (cytosol)

284. myristoyl-lipoteichoic acid synthesis (n=24), linked, glucose substituted, EC 2.4.1.52
   24 UDP-glucose + Myristoyllipoteichoic acid (n=24), linked, unsubstituted → 24 UDP + Myristoyllipoteichoic acid (n=24), linked, glucose substituted  (cytosol)

285. stearoyl-lipoteichoic acid synthesis (n=24), linked, unsubstituted, EC 2.7.8.12
   24 CDPglycerol + Diglucosyl-1,2 distearoylglycerol → 24 CMP + Stearoyllipoteichoic acid (n=24), linked, unsubstituted  (cytosol)

286. stearoyl-lipoteichoic acid synthesis (n=24), linked, glucose substituted, EC 2.4.1.52
   24 UDP-glucose + Stearoyllipoteichoic acid (n=24), linked, unsubstituted → 24 UDP + Stearoyllipoteichoic acid (n=24), linked, glucose substituted  (cytosol)

287. isoheptadecanoyl-lipoteichoic acid synthesis (n=24), linked, unsubstituted, EC 2.7.8.12
   24 CDPglycerol + Diglucosyl-1,2 diisoheptadecanoylglycerol → 24 CMP + Isoheptadecanoyllipoteichoic acid (n=24), linked, unsubstituted  (cytosol)

288. isoheptadecanoyl-lipoteichoic acid synthesis (n=24), linked, glucose substituted, EC 2.4.1.52
   24 UDP-glucose + Isoheptadecanoyllipoteichoic acid (n=24), linked, unsubstituted → 24 UDP + Isoheptadecanoyllipoteichoic acid (n=24), linked, glucose substituted  (cytosol)

289. anteisoheptadecanoyl-lipoteichoic acid synthesis (n=24), linked, unsubstituted, EC 2.7.8.12
   24 CDPglycerol + Diglucosyl-1,2 dianteisoheptadecanoylglycerol → 24 CMP + Anteisoheptadecanoyllipoteichoic acid (n=24), linked, unsubstituted  (cytosol)

290. anteisoheptadecanoyl-lipoteichoic acid synthesis (n=24), linked, glucose substituted, EC 2.4.1.52
   24 UDP-glucose + Anteisoheptadecanoyllipoteichoic acid (n=24), linked, unsubstituted → 24 UDP + Anteisoheptadecanoyllipoteichoic acid (n=24), linked, glucose substituted  (cytosol)

291. isotetradecanoyl-lipoteichoic acid synthesis (n=24), linked, unsubstituted, EC 2.7.8.12
   24 CDPglycerol + Diglucosyl-1,2 diisotetradecanoylglycerol → 24 CMP + Isotetradecanoyllipoteichoic acid (n=24), linked, unsubstituted  (cytosol)

292. isotetradecanoyl-lipoteichoic acid synthesis (n=24), linked, glucose substituted, EC 2.4.1.52
   24 UDP-glucose + Isotetradecanoyllipoteichoic acid (n=24), linked, unsubstituted → 24 UDP + Isotetradecanoyllipoteichoic acid (n=24), linked, glucose substituted  (cytosol)

293. isopentadecanoyl-lipoteichoic acid synthesis (n=24), linked, unsubstituted, EC 2.7.8.12
   24 CDPglycerol + Diglucosyl-1,2 diisopentadecanoylglycerol → 24 CMP + Isopentadecanoyllipoteichoic acid (n=24), linked, unsubstituted  (cytosol)

294. isopentadecanoyl-lipoteichoic acid synthesis (n=24), linked, glucose substituted, EC 2.4.1.52
   24 UDP-glucose + Isopentadecanoyllipoteichoic acid (n=24), linked, unsubstituted → 24 UDP + Isopentadecanoyllipoteichoic acid (n=24), linked, glucose substituted  (cytosol)

295. anteisopentadecanoyl-lipoteichoic acid synthesis (n=24), linked, unsubstituted, EC 2.7.8.12
   24 CDPglycerol + Diglucosyl-1,2 dianteisopentadecanoylglycerol → 24 CMP + Anteisopentadecanoyllipoteichoic acid (n=24), linked, unsubstituted  (cytosol)

296. anteisopentadecanoyl-lipoteichoic acid synthesis (n=24), linked, glucose substituted, EC 2.4.1.52
   24 UDP-glucose + Anteisopentadecanoyllipoteichoic acid (n=24), linked, unsubstituted → 24 UDP + Anteisopentadecanoyllipoteichoic acid (n=24), linked, glucose substituted  (cytosol)

297. isohexadecanoyl-lipoteichoic acid synthesis (n=24), linked, unsubstituted, EC 2.7.8.12
   24 CDPglycerol + Diglucosyl-1,2 diisohexadecanoylglycerol → 24 CMP + Isohexadecanoyllipoteichoic acid (n=24), linked, unsubstituted  (cytosol)

298. isohexadecanoyl-lipoteichoic acid synthesis (n=24), linked, glucose substituted, EC 2.4.1.52
   24 UDP-glucose + Isohexadecanoyllipoteichoic acid (n=24), linked, unsubstituted → 24 UDP + Isohexadecanoyllipoteichoic acid (n=24), linked, glucose substituted  (cytosol)

299. S-Adenosyl-L-methionine:tRNA (uracil-5-)-methyltransferase, EC 2.1.1.35
   S-Adenosyl-L-methionine + tRNA uridine → S-Adenosyl-homocysteine + H+ + tRNA containing thymine  (cytosol)

300. S-Adenosyl-L-methionine:tRNA (guanine-N1-)-methyltransferase, EC 2.1.1.31
   S-Adenosyl-L-methionine + tRNA guanine → S-Adenosyl-homocysteine + H+ + tRNA containing N1-methylguanine  (cytosol)

301. S-Adenosyl-L-methionine:tRNA (guanine-N7-)-methyltransferase, EC 2.1.1.33
   S-Adenosyl-L-methionine + tRNA guanine → S-Adenosyl-homocysteine + tRNA containing N7-methylguanine  (cytosol)

302. S-Adenosyl-L-methionine:tRNA (uracil-5-)-methyltransferase, EC 2.1.1.35
   S-Adenosyl-L-methionine + tRNA UpsiC → S-Adenosyl-homocysteine + H+ + tRNA TpsiC  (cytosol)

303. ferrochelatase
   Fe2+ + Protoporphyrin ⇌ Heme + 2 H+  (cytosol)

304. adenine phosphoribosyltransferase, EC 2.4.2.7
   PPi + AICAR ⇌ PRPP + C04051  (cytosol)

305. 3-Hydroxybutyryl-CoA-hydratase
   H2O + Crotonyl-CoA ⇌ 3-Hydroxybutyryl-CoA  (cytosol)

306. 3-Hydroxybutyryl-CoA-reductase
   NAD + 3-Hydroxybutyryl-CoA ⇌ NADH + H+ + Acetoacetyl-CoA  (cytosol)

307. ferredoxin-NADP reductase, EC 1.18.1.2
   NADP + H+ + ferrodoxin (reduced form 4:2) ⇌ NADPH + ferrodoxin (oxidized form 4:2)  (cytosol)

308. Peptidoglycan subunit synthesis
   2 Undecaprenyl-diphospho-N-acetylmuramoyl--N-acetylglucosamine-L-ala-D-glu-meso-2-6-diaminopimeloyl-D-ala-D-ala → 2 H+ + 2 Bactoprenyl diphosphate + two linked disacharide pentapeptide murein units (uncrosslinked, middle of chain)  (cytosol)

309. ATP:N-acetyl-D-hexosamine 1-phosphotransferase, EC 2.7.1.162
   ATP + N-Acetyl-D-hexosamine ⇌ ADP + N-Acetyl-alpha-D-hexosamine 1-phosphate  (cytosol)

310. [enzyme]-S-sulfanylcysteine:tRNA-uridine sulfurtransferase(ATP-hydrolysing), EC 2.8.1.4
   ATP + tRNA uridine + C15812 ⇌ PPi + AMP + C15811 + tRNA containing s2U  (cytosol)

311. AMP,sulfite:(acceptor) oxidoreductase, EC 1.8.99.2
   AMP + Cytochrome c3+ + Selenite → 2 H+ + Cytochrome c2+ + Adenylylselenate  (cytosol)

312. AMP,sulfite:(acceptor) oxidoreductase, EC 1.8.99.2
   2 Cytochrome c2+ + Adenylylselenate → AMP + 2 Cytochrome c3+ + Selenite  (cytosol)

313. ATP:[protein]-L-tyrosine O-phosphotransferase (receptor-type), EC 2.7.10.1, 2.7.10.2, 2.7.12.1, 2.7.12.2
   ATP + Protein tyrosine → ADP + Protein tyrosine phosphate  (cytosol)

314. Protein-tyrosine-phosphate phosphohydrolase, EC 3.1.3.48
   H2O + Protein tyrosine phosphate → Phosphate + H+ + Protein tyrosine  (cytosol)